Enzyme classification > EC_5 isomerases > EC_5.2 cis-trans-isomerase
Petunia axillaris, MapMan bin assignment (PLAZA 5.0)

Identifier: 50.5.2
Parent bin: Enzyme classification > EC_5 isomerases

Genes assigned to this bin (5):
Peaxi162Scf00026g00297, Peaxi162Scf00070g00028, Peaxi162Scf00347g00020, Peaxi162Scf00452g00848, Peaxi162Scf00722g00412
